Psteckii (Penicillium-GEMs): biotin biosynthesis I
Organism: Penicillium steckii
3 reactions and 4 genes.
The model file names no subsystems; reactions are grouped by the subsystem or pathway that their identifiers have in BiGG, VMH, KEGG or MetaCyc, so a group may be only a fragment of its pathway.

reaction | equation | compartment | EC | gene rule | PMID
DAPASYN-RXN: no name ENZRXN-8787 | 8-amino-7-oxononanoate + S-adenosyl-L-methionine ⇌ 7,8-diaminopelargonate + S-adenosyl-4-methylthio-2-oxobutanoate | CCO-CYTOSOL | - | PENSP13T00000000205 or PENSP13T00000005824 or PENSP13T00000009251 | -
DETHIOBIOTIN-SYN-RXN: no name DETHIOBIOTIN-SYN-ENZRXN | CO2 + 7,8-diaminopelargonate + ATP → ADP + phosphate + dethiobiotin + 3 H+ | CCO-CYTOSOL | - | - | -
2.8.1.6-RXN: no name ENZRXN-1121 | a sulfurated + dethiobiotin + 2 a reduced [2Fe-2S] ferredoxin + 2 S-adenosyl-L-methionine → an unsulfurated + 2 L-methionine + 2 5'-deoxyadenosine + 2 an oxidized [2Fe-2S] ferredoxin + biotin | CCO-CYTOSOL | - | PENSP13T00000004167 | -